Purine biosynthesis in Oceanimonas GK1

Genome GCF_000243075.1 (Gammaproteobacteria); 17 of 20 orthologous groups present.

- PurF, Glutamine phosphoribosylpyrophosphate amidotransferase (COG0034; EC 2.4.2.14): GU3_RS07390 (WP_014291904.1, 506 aa)
  5-phospho-beta-D-ribosylamine + L-glutamate + diphosphate = 5-phospho-alpha-D-ribose 1-diphosphate + L-glutamine + H2O
- PurD, Phosphoribosylamine-glycine ligase (COG0151; EC 6.3.4.13): GU3_RS14600 (WP_014293300.1, 427 aa)
  5-phospho-beta-D-ribosylamine + glycine + ATP = N(1)-(5-phospho-beta-D-ribosyl)glycinamide + ADP + phosphate + H(+)
- PurN, Folate-dependent phosphoribosylglycinamide formyltransferase (COG0299; EC 2.1.2.2): GU3_RS06620 (WP_014291750.1, 212 aa)
  N(1)-(5-phospho-beta-D-ribosyl)glycinamide + (6R)-10-formyltetrahydrofolate = N(2)-formyl-N(1)-(5-phospho-beta-D-ribosyl)glycinamide + (6S)-5,6,7,8-tetrahydrofolate + H(+)
- PurT, Formate-dependent phosphoribosylglycinamide formyltransferase (COG0027; EC 2.1.2.-): GU3_RS14530 (WP_014293286.1, 393 aa)
- PurU, Formyltetrahydrofolate hydrolase (COG0788; EC 3.5.1.10): GU3_RS08440 (WP_014292110.1, 288 aa), GU3_RS09140 (WP_014292244.1, 289 aa), GU3_RS12670 (WP_014292933.1, 278 aa)
  (6R)-10-formyltetrahydrofolate + H2O = (6S)-5,6,7,8-tetrahydrofolate + formate + H(+)
- PurL1, Phosphoribosylformylglycinamidine (FGAM) synthase, synthetase domain (COG0046; EC 6.3.5.3): GU3_RS06900 (WP_014291806.1, 1295 aa)
  N(2)-formyl-N(1)-(5-phospho-beta-D-ribosyl)glycinamide + L-glutamine + ATP + H2O = 2-formamido-N(1)-(5-O-phospho-beta-D-ribosyl)acetamidine + L-glutamate + ADP + phosphate + H(+)
- PurL2, Phosphoribosylformylglycinamidine (FGAM) synthase, glutamine amidotransferase domain (COG0047; EC 6.3.5.3): GU3_RS06900 (WP_014291806.1, 1295 aa)
  N(2)-formyl-N(1)-(5-phospho-beta-D-ribosyl)glycinamide + L-glutamine + ATP + H2O = 2-formamido-N(1)-(5-O-phospho-beta-D-ribosyl)acetamidine + L-glutamate + ADP + phosphate + H(+)
- PurM, Phosphoribosylaminoimidazole (AIR) synthetase (COG0150; EC 6.3.3.1): GU3_RS06625 (WP_014291751.1, 345 aa)
  2-formamido-N(1)-(5-O-phospho-beta-D-ribosyl)acetamidine + ATP = 5-amino-1-(5-phospho-beta-D-ribosyl)imidazole + ADP + phosphate + H(+)
- PurK, Phosphoribosylaminoimidazole carboxylase (NCAIR synthetase) (COG0026; EC 6.3.4.18): GU3_RS12515 (WP_014292902.1, 355 aa)
  5-amino-1-(5-phospho-beta-D-ribosyl)imidazole + hydrogencarbonate + ATP = 5-carboxyamino-1-(5-phospho-D-ribosyl)imidazole + ADP + phosphate + 2 H(+)
- PurE, Phosphoribosylcarboxyaminoimidazole (NCAIR) mutase (COG0041; EC 5.4.99.18): GU3_RS12520 (WP_014292903.1, 164 aa)
  5-carboxyamino-1-(5-phospho-D-ribosyl)imidazole + H(+) = 5-amino-1-(5-phospho-D-ribosyl)imidazole-4-carboxylate
- PurC, Phosphoribosylaminoimidazole-succinocarboxamide (SAICAR) synthase (COG0152; EC 6.3.2.6): GU3_RS05340 (WP_014291521.1, 367 aa)
  5-amino-1-(5-phospho-D-ribosyl)imidazole-4-carboxylate + L-aspartate + ATP = (2S)-2-[5-amino-1-(5-phospho-beta-D-ribosyl)imidazole-4-carboxamido]succinate + ADP + phosphate + 2 H(+)
- PurB, Adenylosuccinate lyase (COG0015; EC 4.3.2.2): GU3_RS13410 (WP_014293067.1, 456 aa), GU3_RS14750 (WP_202798262.1, 452 aa)
  (1) N(6)-(1,2-dicarboxyethyl)-AMP = fumarate + AMP. (2) (2S)-2-[5-amino-1-(5-phospho-beta-D-ribosyl)imidazole-4-carboxamido]succinate = 5-amino-1-(5-phospho-beta-D-ribosyl)imidazole-4-carboxamide + fumarate
- PurH, Phosphoribosylaminoimidazolecarboxamide formyltransferase (AICAR transformylase) (COG0138; EC 2.1.2.3): GU3_RS14595 (WP_014293299.1, 527 aa)
  (6R)-10-formyltetrahydrofolate + 5-amino-1-(5-phospho-beta-D-ribosyl)imidazole-4-carboxamide = 5-formamido-1-(5-phospho-D-ribosyl)imidazole-4-carboxamide + (6S)-5,6,7,8-tetrahydrofolate
- PurA, Adenylosuccinate synthase (COG0104; EC 6.3.4.4): GU3_RS05635 (WP_237711170.1, 434 aa)
  IMP + L-aspartate + GTP = N(6)-(1,2-dicarboxyethyl)-AMP + GDP + phosphate + 2 H(+)
- GuaB, IMP dehydrogenase/GMP reductase (COG0516; EC 1.1.1.205): GU3_RS05520 (WP_014291552.1, 347 aa), GU3_RS09660 (WP_014292345.1, 487 aa)
  IMP + NAD(+) + H2O = XMP + NADH + H(+)
- GuaA1, GMP synthase, glutamine amidotransferase domain (COG0518; EC 6.3.5.2): GU3_RS09665 (WP_014292346.1, 525 aa)
  XMP + L-glutamine + ATP + H2O = GMP + L-glutamate + AMP + diphosphate + 2 H(+)
- GuaA2, GMP synthase, PP-ATPase domain/subunit (COG0519; EC 6.3.5.2): GU3_RS09665 (WP_014292346.1, 525 aa)
  XMP + L-glutamine + ATP + H2O = GMP + L-glutamate + AMP + diphosphate + 2 H(+)
Not found in this genome: PurS (COG1828), PurP (COG1759), PurO (COG3363)
